Glycolysis / Gluconeogenesis - Hyalella azteca
KEGG pathway hazt00010
Organism: Hyalella azteca (Eukaryotes > Animals > other Arthropods > Crustaceans)
Projected from a reference pathway through KEGG orthologs, so not all of it need apply to this organism.
Class: Metabolism > Carbohydrate metabolism

Glycolysis is the process of converting glucose into pyruvate and generating small amounts of ATP (energy) and NADH (reducing power). It is a central pathway that produces important precursor metabolites: six-carbon compounds of glucose-6P and fructose-6P and three-carbon compounds of glycerone-P, glyceraldehyde-3P, glycerate-3P, phosphoenolpyruvate, and pyruvate. Acetyl-CoA, another important precursor metabolite, is produced by oxidative decarboxylation of pyruvate. When the enzyme genes of this pathway are examined in completely sequenced genomes, the reaction steps of three-carbon compounds from glycerone-P to pyruvate form a conserved core module, which is found in almost all organisms and which sometimes contains operon structures in bacterial genomes. Gluconeogenesis is a synthesis pathway of glucose from noncarbohydrate precursors. It is essentially a reversal of glycolysis with minor variations of alternative paths.

Glycolysis (Embden-Meyerhof pathway), glucose => pyruvate (module M00001, complete in this genome)
(1) alpha-D-Glucose => alpha-D-Glucose 6-phosphate. ATP + alpha-D-Glucose <=> ADP + alpha-D-Glucose 6-phosphate (R01786, EC 2.7.1.1). Catalysed by hexokinase: Hex-A (108670729), 108680473.
(2) alpha-D-Glucose 6-phosphate <=> D-Fructose 6-phosphate (R13199, EC 5.3.1.9). Catalysed by glucose-6-phosphate isomerase: Pgi (108679463).
(3) D-Fructose 6-phosphate => D-Fructose 1,6-bisphosphate. ATP + D-Fructose 6-phosphate <=> ADP + D-Fructose 1,6-bisphosphate (R00756, EC 2.7.1.11). Catalysed by 6-phosphofructokinase 1: 108676375, Pfk (108680351).
(4) D-Fructose 1,6-bisphosphate <=> Glycerone phosphate + D-Glyceraldehyde 3-phosphate (R01068, EC 4.1.2.13). Catalysed by fructose-bisphosphate aldolase, class I: 108675660, Ald1 (108682388).
(5) Glycerone phosphate <=> D-Glyceraldehyde 3-phosphate. D-Glyceraldehyde 3-phosphate <=> Glycerone phosphate (R01015, EC 5.3.1.1). Catalysed by triosephosphate isomerase (TIM): Tpi (108680517).
(6) D-Glyceraldehyde 3-phosphate <=> 3-Phospho-D-glyceroyl phosphate. D-Glyceraldehyde 3-phosphate + Orthophosphate + NAD+ <=> 3-Phospho-D-glyceroyl phosphate + NADH + H+ (R01061, EC 1.2.1.12). Catalysed by glyceraldehyde 3-phosphate dehydrogenase (phosphorylating): 108667228.
(7) 3-Phospho-D-glyceroyl phosphate <=> 3-Phospho-D-glycerate. ATP + 3-Phospho-D-glycerate <=> ADP + 3-Phospho-D-glyceroyl phosphate (R01512, EC 2.7.2.3). Catalysed by phosphoglycerate kinase: Pgk (108681392).
(8) 3-Phospho-D-glycerate <=> 2-Phospho-D-glycerate. 2-Phospho-D-glycerate <=> 3-Phospho-D-glycerate (R01518, EC 5.4.2.11). Catalysed by 2,3-bisphosphoglycerate-dependent phosphoglycerate mutase: 108665779.
(9) 2-Phospho-D-glycerate <=> Phosphoenolpyruvate. 2-Phospho-D-glycerate <=> Phosphoenolpyruvate + H2O (R00658, EC 4.2.1.11). Catalysed by enolase 1/2/3: Eno (108664702).
(10) Phosphoenolpyruvate => Pyruvate. ATP + Pyruvate <=> ADP + Phosphoenolpyruvate (R00200, EC 2.7.1.40). Catalysed by pyruvate kinase: 108664606.

Gluconeogenesis, oxaloacetate => fructose-6P (module M00003, complete in this genome)
(1) Oxaloacetate => Phosphoenolpyruvate. GTP + Oxaloacetate <=> GDP + Phosphoenolpyruvate + CO2 (R00431, EC 4.1.1.32). Catalysed by phosphoenolpyruvate carboxykinase (GTP): 108678744. Alternatively: ITP + Oxaloacetate <=> IDP + Phosphoenolpyruvate + CO2 (R00726, EC 4.1.1.32). Catalysed by phosphoenolpyruvate carboxykinase (GTP): 108678744.
(2) Phosphoenolpyruvate <=> 2-Phospho-D-glycerate. Reaction R00658 (Eno), as in step 9 of module M00001.
(3) 2-Phospho-D-glycerate <=> 3-Phospho-D-glycerate. Reaction R01518 (108665779), as in step 8 of module M00001.
(4) 3-Phospho-D-glycerate <=> 3-Phospho-D-glyceroyl phosphate. Reaction R01512 (Pgk), as in step 7 of module M00001.
(5) 3-Phospho-D-glyceroyl phosphate <=> D-Glyceraldehyde 3-phosphate. Reaction R01061 (108667228), as in step 6 of module M00001.
(6) D-Glyceraldehyde 3-phosphate <=> Glycerone phosphate. Reaction R01015 (Tpi), as in step 5 of module M00001.
(7) Glycerone phosphate + D-Glyceraldehyde 3-phosphate <=> D-Fructose 1,6-bisphosphate. Reaction R01068 (108675660, Ald1), as in step 4 of module M00001.
(8) D-Fructose 1,6-bisphosphate => D-Fructose 6-phosphate. D-Fructose 1,6-bisphosphate + H2O <=> D-Fructose 6-phosphate + Orthophosphate (R00762, EC 3.1.3.11). Catalysed by fructose-1,6-bisphosphatase I: fbp (108664370).

Pyruvate oxidation, pyruvate => acetyl-CoA (module M00307, complete in this genome)
(1) Pyruvate + Thiamin diphosphate => 2-(alpha-Hydroxyethyl)thiamine diphosphate. Pyruvate + Thiamin diphosphate <=> 2-(alpha-Hydroxyethyl)thiamine diphosphate + CO2 (R00014, EC 1.2.4.1). Catalysed by pyruvate dehydrogenase E1 component subunit alpha: 108664603; pyruvate dehydrogenase E1 component subunit beta: Pdhb (108674665).
(2) 2-(alpha-Hydroxyethyl)thiamine diphosphate + Enzyme N6-(lipoyl)lysine <=> [Dihydrolipoyllysine-residue acetyltransferase] S-acetyldihydrolipoyllysine + Thiamin diphosphate (R03270, EC 1.2.4.1). Catalysed by pyruvate dehydrogenase E1 component subunit alpha: 108664603; pyruvate dehydrogenase E1 component subunit beta: Pdhb.
(3) [Dihydrolipoyllysine-residue acetyltransferase] S-acetyldihydrolipoyllysine <=> Acetyl-CoA + Enzyme N6-(dihydrolipoyl)lysine. Acetyl-CoA + Enzyme N6-(dihydrolipoyl)lysine <=> CoA + [Dihydrolipoyllysine-residue acetyltransferase] S-acetyldihydrolipoyllysine (R02569, EC 2.3.1.12). Catalysed by pyruvate dehydrogenase E2 component (dihydrolipoyllysine-residue acetyltransferase): muc (108672697).
- Alternative to steps 1-3: Pyruvate => Acetyl-CoA. Pyruvate + CoA + NAD+ <=> Acetyl-CoA + CO2 + NADH + H+ (R00209, EC 1.2.1.104). Catalysed by pyruvate dehydrogenase E1 component subunit alpha: 108664603; pyruvate dehydrogenase E1 component subunit beta: Pdhb; dihydrolipoyl dehydrogenase: 108673494; pyruvate dehydrogenase E2 component (dihydrolipoyllysine-residue acetyltransferase): muc.
(4) Enzyme N6-(dihydrolipoyl)lysine <=> Enzyme N6-(lipoyl)lysine. Enzyme N6-(dihydrolipoyl)lysine + NAD+ <=> Enzyme N6-(lipoyl)lysine + NADH + H+ (R07618, EC 1.8.1.4). Catalysed by dihydrolipoyl dehydrogenase: 108673494.

Further reactions
- beta-D-Glucose => beta-D-Glucose 6-phosphate. ATP + beta-D-Glucose <=> ADP + beta-D-Glucose 6-phosphate (R01600, EC 2.7.1.1). Catalysed by hexokinase: Hex-A, 108680473.
- alpha-D-Glucose 6-phosphate => alpha-D-Glucose. alpha-D-Glucose 6-phosphate + H2O <=> alpha-D-Glucose + Orthophosphate (R01788, EC 3.1.3.9). Catalysed by glucose-6-phosphatase: 108677549, 108677550, G6P (108681829).
- alpha-D-Glucose 6-phosphate <=> beta-D-Glucose 6-phosphate (R02739, EC 5.1.3.15, 5.3.1.9). Catalysed by glucose-6-phosphate 1-epimerase: 108674512; glucose-6-phosphate isomerase: Pgi.
- alpha-D-Glucose 6-phosphate <=> beta-D-Fructose 6-phosphate (R02740, EC 5.3.1.9). Catalysed by glucose-6-phosphate isomerase: Pgi.
- 2,3-Bisphospho-D-glycerate => 2-Phospho-D-glycerate. 2,3-Bisphospho-D-glycerate + H2O <=> 2-Phospho-D-glycerate + Orthophosphate (R09532, EC 3.1.3.80). Catalysed by multiple inositol-polyphosphate phosphatase / 2,3-bisphosphoglycerate 3-phosphatase: 108672377, 108679549.
- Acetaldehyde <=> Acetate. Acetaldehyde + NAD+ + H2O <=> Acetate + NADH + H+ (R00710, EC 1.2.1.3). Catalysed by aldehyde dehydrogenase (NAD+): 108667391, Aldh (108674543), 108680353; aldehyde dehydrogenase family 9 member A1: 108664939; aldehyde dehydrogenase family 7 member A1: Aldh7A1 (108673773).
- Acetaldehyde <=> Acetate. Acetaldehyde + NADP+ + H2O <=> Acetate + NADPH + H+ (R00711, EC 1.2.1.5). Catalysed by aldehyde dehydrogenase (NAD(P)+): Aldh-III (108674125).
- (S)-Lactate <=> Pyruvate. (S)-Lactate + NAD+ <=> Pyruvate + NADH + H+ (R00703, EC 1.1.1.27). Catalysed by L-lactate dehydrogenase: 108671436.
- Ethanol <=> Acetaldehyde. Ethanol + NADP+ <=> Acetaldehyde + NADPH + H+ (R00746, EC 1.1.1.2). Catalysed by alcohol dehydrogenase (NADP+): 108679634, 108683135.
- Ethanol <=> Acetaldehyde. Ethanol + NAD+ <=> Acetaldehyde + NADH + H+ (R00754, EC 1.1.1.1). Catalysed by S-(hydroxymethyl)glutathione dehydrogenase / alcohol dehydrogenase: Fdh (108683166), 108683167, 108683168.
- D-Glucose 1-phosphate <=> alpha-D-Glucose 6-phosphate (R00959, EC 5.4.2.2). Catalysed by phosphoglucomutase: Pgm1 (108665519); phosphoglucomutase / phosphopentomutase: Pgm2a (108671769).

Other genes on the map
- 108682495: pyruvate dehydrogenase protein X component isoform X1 [K13997]
- 108670736: acetyl-coenzyme
- AcCoAS (108675331): acetyl-coenzyme

Modules complete in this genome
- Glycolysis, core module involving three-carbon compounds (M00002)
- Gluconeogenesis, oxaloacetate => fructose-6P (M00003)
- Glycolysis (Embden-Meyerhof pathway), glucose => pyruvate (M00001)
- Pyruvate oxidation, pyruvate => acetyl-CoA (M00307)
